CDP-diacylglycerol biosynthesis in Corynebacterium bovis

Class: Phospholipid metabolism. Proteins placed by automatic annotation (unreviewed entries).

Sub-pathway: CDP-diacylglycerol from sn-glycerol 3-phosphate
Step 3 of 3: phosphatidate cytidylyltransferase (EC 2.7.7.41). Genes: CXF42_04475 (A0A3R8PJK4)
  a 1,2-diacyl-sn-glycero-3-phosphate + CTP + H(+) = a CDP-1,2-diacyl-sn-glycerol + diphosphate [RHEA:16229]
